Organism: Methanomethylovorans hollandica DSM 15978, genome GCF_000328665.1 (Euryarchaeota); 1 of 17 orthologous groups of one pathway present.

- Ycf37, Photosystem I assembly protein Ycf37, contains TPR repeats (COG5714): METHO_RS10305 (WP_015325479.1, 541 aa)
Not found in this genome: PsaA (COG5701), PsaB (COG5702), PsaC (COG5703), PsaD (COG5704), PsaE (COG5705), PsaF (COG5706), PsaI (COG5707), PsaJ (COG5708), PsaK (COG5709), PsaL (COG5710), PsaM (COG5711), Ycf4 (COG5712), Ycf3 (COG5713), Ycf33 (COG5715), LHCA5 (COG5743), PsaX (COG5745)

Pathway or system: Photosystem I.
